A KEGG organism pathway
Organism: Nocardioides dokdonensis (Prokaryotes > Bacteria > Actinomycetota > Nocardioides)
The steps and any description are KEGG's general ones. This genome's genes are matched to them by orthology.

## Reaction sequence 1
(1) D-Fructose 6-phosphate <=> D-Mannose 6-phosphate. D-Mannose 6-phosphate <=> D-Fructose 6-phosphate (R00772, EC 5.3.1.8). Catalysed by mannose-6-phosphate isomerase: algA (I601_1776).
(2) D-Mannose 6-phosphate <=> D-Mannose 1-phosphate (R01818, EC 5.4.2.8). Catalysed by phosphomannomutase: algC (I601_0146), I601_0229.
(3) D-Mannose 1-phosphate => GDP-mannose. GTP + D-Mannose 1-phosphate <=> Diphosphate + GDP-mannose (R00885, EC 2.7.7.13). Catalysed by mannose-1-phosphate guanylyltransferase: rfbM (I601_0155).

## Further reactions
  GDP-mannose => GDP-4-dehydro-6-deoxy-D-mannose. GDP-mannose <=> GDP-4-dehydro-6-deoxy-D-mannose + H2O (R00888, EC 4.2.1.47). Catalysed by GDPmannose 4,6-dehydratase: gmd_1 (I601_1737), gmd_2 (I601_1782).
  D-Fructose => D-Fructose 6-phosphate. ATP + D-Fructose <=> ADP + D-Fructose 6-phosphate (R00760, EC 2.7.1.4). Catalysed by fructokinase: kdgK (I601_0441).
  D-Fructose 6-phosphate => D-Fructose 1,6-bisphosphate. ATP + D-Fructose 6-phosphate <=> ADP + D-Fructose 1,6-bisphosphate (R00756, EC 2.7.1.11). Catalysed by ATP-dependent phosphofructokinase / diphosphate-dependent phosphofructokinase: pfkA1 (I601_2693).
  D-Fructose 1,6-bisphosphate => D-Fructose 6-phosphate. D-Fructose 1,6-bisphosphate + H2O <=> D-Fructose 6-phosphate + Orthophosphate (R00762, EC 3.1.3.11). Catalysed by fructose-1,6-bisphosphatase II: glpX_2 (I601_2060), glpX_1 (I601_1285).
  D-Fructose 6-phosphate <=> D-Fructose 1,6-bisphosphate. Diphosphate + D-Fructose 6-phosphate <=> Orthophosphate + D-Fructose 1,6-bisphosphate (R00764, EC 2.7.1.90). Catalysed by ATP-dependent phosphofructokinase / diphosphate-dependent phosphofructokinase: pfkA1.
  D-Fructose 1,6-bisphosphate <=> D-Glyceraldehyde 3-phosphate. D-Fructose 1,6-bisphosphate <=> Glycerone phosphate + D-Glyceraldehyde 3-phosphate (R01068, EC 4.1.2.13). Catalysed by fructose-bisphosphate aldolase, class I: fda (I601_2768); fructose-bisphosphate aldolase, class II: fba (I601_0928).
  D-Glyceraldehyde 3-phosphate <=> Glycerone phosphate (R01015, EC 5.3.1.1). Catalysed by triosephosphate isomerase (TIM): tpiA (I601_3431).
  D-Fructose 1-phosphate <=> Glycerone phosphate + D-Glyceraldehyde (R02568, EC 4.1.2.13). Catalysed by fructose-bisphosphate aldolase, class I: fda; fructose-bisphosphate aldolase, class II: fba.
  D-Fructose 1-phosphate => D-Fructose 1,6-bisphosphate. ATP + D-Fructose 1-phosphate <=> ADP + D-Fructose 1,6-bisphosphate (R13203, EC 2.7.1.56). Catalysed by 1-phosphofructokinase: lacC (I601_4063).
  D-Fructose => D-Fructose 1-phosphate. Protein N(pi)-phospho-L-histidine + D-Fructose <=> Protein histidine + D-Fructose 1-phosphate (R03232, EC 2.7.1.202). Catalysed by fructose PTS system EIIBC or EIIC component: fruA (I601_2619).
  GDP-mannose => GDP-D-mannuronate. GDP-mannose + H2O + 2 NAD+ <=> GDP-D-mannuronate + 2 NADH + 2 H+ (R00880, EC 1.1.1.132). Catalysed by GDP-mannose 6-dehydrogenase: algD (I601_0111).
  D-Sorbitol <=> D-Fructose. D-Sorbitol + NAD+ <=> D-Fructose + NADH + H+ (R00875, EC 1.1.1.14). Catalysed by L-iditol 2-dehydrogenase: tdh_2 (I601_4066).
  L-Fuculose 1-phosphate => (S)-Lactaldehyde + Glycerone phosphate. L-Fuculose 1-phosphate <=> Glycerone phosphate + (S)-Lactaldehyde (R02262, EC 4.1.2.17). Catalysed by L-fuculose-phosphate aldolase: fucA (I601_0538).
  D-Allose 6-phosphate <=> D-Allulose 6-phosphate (R09030, EC 5.3.1.6). Catalysed by ribose 5-phosphate isomerase B: rpiB (I601_2377).
  Mannitol => D-Mannitol 1-phosphate. Protein N(pi)-phospho-L-histidine + Mannitol <=> Protein histidine + D-Mannitol 1-phosphate (R02704, EC 2.7.1.197). Catalysed by mannitol PTS system EIICBA or EIICB component: mtlA (I601_4067).

This pathway is Fructose and mannose metabolism - Nocardioides dokdonensis.
KEGG pathway ndk00051
Class: Metabolism > Carbohydrate metabolism

## Modules complete in this genome
  GDP-Man biosynthesis, Fru-6P => GDP-Man (M01000)
